Lipopolysaccharide biosynthesis in Acinetobacter marinus

Class: Bacterial outer membrane biogenesis. Proteins placed by automatic annotation (unreviewed entries).

Member: 3-deoxy-8-phosphooctulonate synthase (EC 2.5.1.55). Genes: kdsA (SAMN05421749_101386, A0A1G6GT44)
  D-arabinose 5-phosphate + phosphoenolpyruvate + H2O = 3-deoxy-alpha-D-manno-2-octulosonate-8-phosphate + phosphate [RHEA:14053]
Member: Kdo2-lipid IVA acyltransferase (EC 2.3.1.241). Genes: lpxL (SAMN05421749_10924, A0A1G6N9J8)
  an alpha-Kdo-(2->4)-alpha-Kdo-(2->6)-lipid IVA + a fatty acyl-[ACP] = an alpha-Kdo-(2->4)-alpha-Kdo-(2->6)-(acyl)-lipid IVA + holo-[ACP] [RHEA:69396]
